# Non-homologous end-joining - Lysobacter yananisis
KEGG pathway lya03450
Organism: Lysobacter yananisis (Prokaryotes > Bacteria > other Gammaproteobacteria > Lysobacter)
Derived from the reference map by orthology, which does not show that the pathway is active here.
Class: Genetic Information Processing > Replication and repair

Genes
* RDV84_14335: Ku protein [K10979]
* ligD (RDV84_14330): DNA ligase D [K01971; EC 6.5.1.1]
